UDP-alpha-D-glucuronate biosynthesis in Caballeronia humi

Class: Nucleotide-sugar biosynthesis. Proteins placed by automatic annotation (unreviewed entries).

Sub-pathway: UDP-alpha-D-glucuronate from UDP-alpha-D-glucose
Step 1 of 1: UDP-glucose 6-dehydrogenase (EC 1.1.1.22). Genes: AWB65_02322 (A0A158GNZ7), AWB65_02795 (A0A158H1W2)
  UDP-alpha-D-glucose + 2 NAD(+) + H2O = UDP-alpha-D-glucuronate + 2 NADH + 3 H(+) [RHEA:23596]
